Organism: Cruoricaptor ignavus M1214, genome GCF_014961145.1 (Bacteroidota); 4 of 10 orthologous groups of one pathway present.

- AcoB, Pyruvate/2-oxoglutarate/acetoin dehydrogenase complex, dehydrogenase (E1) component, beta subunit (COG0022; EC 1.2.4.1): IMZ16_RS02505 (WP_193440355.1, 809 aa), IMZ16_RS08875 (WP_193439740.1, 327 aa)
- AceF, Pyruvate/2-oxoglutarate dehydrogenase complex, dihydrolipoamide acyltransferase (E2) component (COG0508; EC 2.3.1.12): IMZ16_RS00305 (WP_193440016.1, 420 aa), IMZ16_RS00790 (WP_193440094.1, 573 aa), IMZ16_RS02040 (WP_193440282.1, 449 aa)
- AcoA, TPP-dependent pyruvate or acetoin dehydrogenase subunit alpha (COG1071; EC 1.2.4.1): IMZ16_RS00785 (WP_073178342.1, 334 aa), IMZ16_RS02505 (WP_193440355.1, 809 aa)
- PDC1, TPP-dependent 2-oxoacid decarboxylase, includes indolepyruvate decarboxylase (COG3961; EC 4.1.1.1): IMZ16_RS04440 (WP_193440661.1, 572 aa)
Not found in this genome: PorA (COG0674), PorB (COG1013), PorG (COG1014), PorD (COG1144), PflD (COG1882), AceE (COG2609)

Pathway or system: Pyruvate oxidation.
